Regulon: GRMZM2G143723 targets
Species: Zea mays
Database: PlantRegMap
Family: C2H2
Method: promoter motif matches that lie in conserved elements or pass the FunTFBS conservation filter

Targets with a functional binding site (FunTFBS) (27):
AC203253.4_FG001 GRMZM2G134886 GRMZM2G337143 GRMZM2G017186 GRMZM2G108149 GRMZM2G094388 GRMZM2G426275 GRMZM2G141873 GRMZM2G087103 GRMZM2G329999 GRMZM2G150386 GRMZM2G180947 GRMZM2G144282 GRMZM2G392116 GRMZM2G097662 GRMZM2G022283 GRMZM2G140924 GRMZM2G057369 AC190883.2_FG005 GRMZM2G028637 GRMZM2G027049 GRMZM2G141320 GRMZM2G041350 GRMZM2G079908 GRMZM5G827218
GRMZM2G064537 GRMZM2G023591

Targets with a motif in a conserved element (58):
AC184164.2_FG006, AC203260.3_FG003, AC203957.3_FG004, AC205730.3_FG002, AC218972.3_FG007, AC233865.1_FG003, GRMZM2G009443, GRMZM2G016605, GRMZM2G020982, GRMZM2G022921, GRMZM2G023110, GRMZM2G034453, GRMZM2G034877, GRMZM2G039949, GRMZM2G040349, GRMZM2G042933, GRMZM2G044598, GRMZM2G047476, GRMZM2G048165, GRMZM2G054564, GRMZM2G057067, GRMZM2G059845, GRMZM2G062591, GRMZM2G066851, GRMZM2G083717,
GRMZM2G088396, GRMZM2G090419, GRMZM2G092947, GRMZM2G110834, GRMZM2G120262, GRMZM2G134134, GRMZM2G134559, GRMZM2G163086, GRMZM2G169398, GRMZM2G171110, GRMZM2G171781, GRMZM2G173630, GRMZM2G175593, GRMZM2G177693, GRMZM2G344974, GRMZM2G356639, GRMZM2G369394, GRMZM2G372054, GRMZM2G425778, GRMZM2G450912, GRMZM2G474367, GRMZM2G524711, GRMZM2G700210, GRMZM5G808613, GRMZM5G816135,
GRMZM5G819452, GRMZM5G824938, GRMZM5G844628, GRMZM5G859130, GRMZM5G874163, GRMZM5G891502, GRMZM5G899452, GRMZM6G334745
